Lipid IV(A) biosynthesis in Labilibaculum antarcticum

Class: Glycolipid biosynthesis. Proteins placed by automatic annotation (unreviewed entries).

Sub-pathway: lipid IV(A) from (3R)-3-hydroxytetradecanoyl-[acyl-carrier-protein] and UDP-N-acetyl-alpha-D-glucosamine
Step 2 of 6: UDP-3-O-acyl-N-acetylglucosamine deacetylase (EC 3.5.1.108); 3-hydroxyacyl-[acyl-carrier-protein] dehydratase (EC 4.2.1.59). Genes: fabZ (ALGA_2038, A0A1Y1CJZ4)
  a UDP-3-O-[(3R)-3-hydroxyacyl]-N-acetyl-alpha-D-glucosamine + H2O = a UDP-3-O-[(3R)-3-hydroxyacyl]-alpha-D-glucosamine + acetate [RHEA:67816]
  a (3R)-hydroxyacyl-[ACP] = a (2E)-enoyl-[ACP] + H2O [RHEA:13097]
Step 6 of 6: tetraacyldisaccharide 4'-kinase (EC 2.7.1.130). Genes: lpxK (ALGA_1432, A0A1Y1CHJ7)
  a lipid A disaccharide + ATP = a lipid IVA + ADP + H(+) [RHEA:67840]
